A KEGG organism pathway
Organism: Dietzia timorensis (Prokaryotes > Bacteria > Actinomycetota > Dietzia)
Genes are placed on KEGG's reference pathway by orthology. The organism may not use every step.

Reactions:
  OPC8-CoA => trans-2-Enoyl-OPC8-CoA. OPC8-CoA + FAD <=> trans-2-Enoyl-OPC8-CoA + FADH2 (R07888, EC 1.3.3.6). Catalysed by acyl-CoA oxidase: BJL86_0510.
  3-Oxo-OPC8-CoA => OPC6-CoA. OPC6-CoA + Acetyl-CoA <=> CoA + 3-Oxo-OPC8-CoA (R07891, EC 2.3.1.16). Catalysed by acetyl-CoA acyltransferase: BJL86_0315, BJL86_0335, BJL86_0383, BJL86_0726, BJL86_0734.
  OPC6-CoA => trans-2-Enoyl-OPC6-CoA. OPC6-CoA + FAD <=> trans-2-Enoyl-OPC6-CoA + FADH2 (R07892, EC 1.3.3.6). Catalysed by acyl-CoA oxidase: BJL86_0510.
  3-Oxo-OPC6-CoA => OPC4-CoA. OPC4-CoA + Acetyl-CoA <=> CoA + 3-Oxo-OPC6-CoA (R07895, EC 2.3.1.16). Catalysed by acetyl-CoA acyltransferase: BJL86_0315, BJL86_0335, BJL86_0383, BJL86_0726, BJL86_0734.
  OPC4-CoA => trans-2-Enoyl-OPC4-CoA. OPC4-CoA + FAD <=> trans-2-Enoyl-OPC4-CoA + FADH2 (R07896, EC 1.3.3.6). Catalysed by acyl-CoA oxidase: BJL86_0510.
  3-Oxo-OPC4-CoA => (+)-7-Isojasmonic acid CoA. (+)-7-Isojasmonic acid CoA + Acetyl-CoA <=> CoA + 3-Oxo-OPC4-CoA (R07899, EC 2.3.1.16). Catalysed by acetyl-CoA acyltransferase: BJL86_0315, BJL86_0335, BJL86_0383, BJL86_0726, BJL86_0734.

Name of this pathway: alpha-Linolenic acid metabolism - Dietzia timorensis
KEGG pathway dtm00592
Class: Metabolism > Lipid metabolism
